MapMan bin: RNA biosynthesis > RNA polymerase II-dependent transcription > transcription elongation > ELONGATOR transcription elongation complex > component ELP1
Species: Ceratophyllum demersum
Database: MapMan bin assignment (PLAZA 5.0)
Identifier: 15.3.5.2.1
Parent bin: RNA biosynthesis > RNA polymerase II-dependent transcription > transcription elongation > ELONGATOR transcription elongation complex

Genes assigned to this bin (1):
- CDE04G3644
